# Fatty acid biosynthesis - Borrelia maritima
KEGG pathway bmat00061
Organism: Borrelia maritima (Prokaryotes > Bacteria > Spirochaetota > Borreliella)
Projected from a reference pathway through KEGG orthologs, so not all of it need apply to this organism.
Only part of this genome's gene assignments is listed here.
Class: Metabolism > Lipid metabolism

Reactions
Hexadecanoic acid => Palmitoyl-CoA. ATP + Hexadecanoic acid + CoA <=> AMP + Palmitoyl-CoA + Diphosphate (R01280, EC 6.2.1.3). Catalysed by long-chain-fatty-acid---CoA ligase: DB723_02955.
Long-chain fatty acid => Long-chain acyl-CoA. ATP + Long-chain fatty acid + CoA <=> AMP + Diphosphate + Long-chain acyl-CoA (R00390, EC 6.2.1.3). Catalysed by long-chain-fatty-acid---CoA ligase: DB723_02955.

Modules complete in this genome
beta-Oxidation, acyl-CoA synthesis (M00086)
